Glyoxylate cycle in Duganella aquatilis

Class: Carbohydrate metabolism. Proteins placed by automatic annotation (unreviewed entries).

Sub-pathway: (S)-malate from isocitrate
Step 2 of 2: malate synthase (EC 2.3.3.9). Genes: GJ698_10760 (A0A844D8Q3)
  glyoxylate + acetyl-CoA + H2O = (S)-malate + CoA + H(+) [RHEA:18181]
